Fam221a
Organism: Mus musculus (translated from human by orthology)
Identifier: Q8C790
Protein name: Protein FAM221A

Regulation collected from pathway and interaction resources:
1. Binding partners, no direction known: Hoxa1 [HuRI, IntAct; PMID 21653829, 32296183]